Pentose phosphate pathway in Ahniella affigens D13

Genome GCF_003015185.1 (Gammaproteobacteria); 5 of 8 orthologous groups present.

- Zwf, Glucose-6-phosphate dehydrogenase (COG0364; EC 1.1.1.49): C7S18_RS02265 (WP_240623968.1, 466 aa)
- Pgl, 6-phosphogluconolactonase (COG0363; EC 3.1.1.31): C7S18_RS02260 (WP_106890015.1, 232 aa)
- Rpe, Ribulose-5-phosphate 3-epimerase (COG0036; EC 5.1.3.1): C7S18_RS15250 (WP_106892378.1, 225 aa)
- RpiA, Ribose 5-phosphate isomerase A (COG0120; EC 5.3.1.6): C7S18_RS13825 (WP_106892122.1, 213 aa)
- TktA, Transketolase (COG0021; EC 2.2.1.1): C7S18_RS01530 (WP_106893877.1, 667 aa), C7S18_RS04415 (WP_106890413.1, 659 aa)
Not found in this genome: Gnd (COG0362), RpiB (COG0698), TalB (COG0176)
